Propanoyl-CoA degradation in Rhizobium sophorae

Class: Metabolic intermediate metabolism. Proteins placed by automatic annotation (unreviewed entries).

Sub-pathway: succinyl-CoA from propanoyl-CoA
Step 1 of 3: propionyl-CoA carboxylase (EC 6.4.1.3). Genes: G9X64_27835 (A0A7Y3SAP2)
  propanoyl-CoA + hydrogencarbonate + ATP = (S)-methylmalonyl-CoA + ADP + phosphate + H(+) [RHEA:23720]
